Salmonella infection - Opisthocomus hoazin (hoatzin)
KEGG pathway oha05132
Organism: Opisthocomus hoazin (hoatzin) (Eukaryotes > Animals > Birds > other Neoaves)
Derived from the reference map by orthology, which does not show that the pathway is active here.
Class: Human Diseases > Infectious disease: bacterial

Salmonella infection usually presents as a self-limiting gastroenteritis or the more severe typhoid fever and bacteremia. The common disease-causing Salmonella species in human is a single species, Salmonella enterica, which has numerous serovars. Following intestinal colonization Salmonella inject effector proteins into the host cells using a type III secretion system (T3SS), T3SS1. Then a small group of effector proteins induce rearrangement of the actin cytoskeleton resulting in membrane ruffles and rapid internalization of the bacteria.The T3SS2 is responsible for translocating effector proteins that direct Salmonella-containing vacuole (SCV) maturation. The majority of the bacteria are known to survive and replicate in SCV.

Genes:
  PODXL (104336780): podocalyxin [K06817]
  PTPRC (104329713): receptor-type tyrosine-protein phosphatase [K06478; EC 3.1.3.48]

Compounds on the reference map, across all species:
Lipopolysaccharide; 1-Phosphatidyl-D-myo-inositol; 1-Phosphatidyl-1D-myo-inositol 3-phosphate; Phosphatidylinositol-3,4,5-trisphosphate; 1-Phosphatidyl-1D-myo-inositol 3,4-bisphosphate

Diseases:
  Typhoid fever (H00111)

Related pathways:
  MAPK signaling pathway; Apoptosis; Necroptosis; NOD-like receptor signaling pathway
